Organism: Actinobacillus indolicus. Proteins placed by automatic annotation (unreviewed entries).

Sub-pathway: 5-aminolevulinate from L-glutamyl-tRNA(Glu)
Step 1 of 2: glutamyl-tRNA reductase (EC 1.2.1.70). Genes: hemA (EXH44_09700, A0A4P7CK01)
  (S)-4-amino-5-oxopentanoate + tRNA(Glu) + NADP(+) = L-glutamyl-tRNA(Glu) + NADPH + H(+) [RHEA:12344]
Step 2 of 2: glutamate-1-semialdehyde 2,1-aminomutase (EC 5.4.3.8). Genes: hemL (EXH44_07080, A0A4P7CKA9)
  (S)-4-amino-5-oxopentanoate = 5-aminolevulinate [RHEA:14265]

Sub-pathway: coproporphyrinogen-III from 5-aminolevulinate
Step 1 of 4: porphobilinogen synthase (EC 4.2.1.24). Genes: hemB (EXH44_07300, A0A4P7CL95)
  2 5-aminolevulinate = porphobilinogen + 2 H2O + H(+) [RHEA:24064]
Step 2 of 4: hydroxymethylbilane synthase (EC 2.5.1.61). Genes: hemC (EXH44_02225, A0A4P7CHS0)
  4 porphobilinogen + H2O = hydroxymethylbilane + 4 NH4(+) [RHEA:13185]
Step 3 of 4: uroporphyrinogen-III synthase (EC 4.2.1.75). Genes: EXH44_02220 (A0A4P7CIU4)
  hydroxymethylbilane = uroporphyrinogen III + H2O [RHEA:18965]
Step 4 of 4: uroporphyrinogen decarboxylase (EC 4.1.1.37). Genes: hemE (EXH44_03065, A0A4P7CIC9)
  uroporphyrinogen III + 4 H(+) = coproporphyrinogen III + 4 CO2 [RHEA:19865]

Sub-pathway: protoporphyrinogen-IX from coproporphyrinogen-III (AdoMet route)
Step 1 of 1: coproporphyrinogen dehydrogenase (EC 1.3.98.3). Genes: hemN (EXH44_09665, A0A4P7CHE0)
  coproporphyrinogen III + 2 S-adenosyl-L-methionine = protoporphyrinogen IX + 2 5'-deoxyadenosine + 2 L-methionine + 2 CO2 [RHEA:15425]

Sub-pathway: protoporphyrin-IX from protoporphyrinogen-IX
Step 1 of 1: protoporphyrinogen IX dehydrogenase (quinone) (EC 1.3.5.3). Genes: hemG (EXH44_04115, A0A4P7CF08)
  protoporphyrinogen IX + 3 a ubiquinone = protoporphyrin IX + 3 a ubiquinol [RHEA:63936]
  protoporphyrinogen IX + 3 a menaquinone = protoporphyrin IX + 3 a menaquinol [RHEA:27409]
  protoporphyrinogen IX + 3 a quinone = protoporphyrin IX + 3 a quinol [RHEA:65032]

Pathway: protoporphyrin-IX biosynthesis (porphyrin-containing compound metabolism) in Actinobacillus indolicus.
